MapMan bin: Cell division > DNA replication > preinitiation > helicase auxiliary factor (CDT1)
Species: Spirodela polyrhiza
Database: MapMan bin assignment (MapMan store resource 545)
Identifier: 13.1.1.3
Parent bin: Cell division > DNA replication > preinitiation

Genes assigned to this bin (3):
- spipo10g0009100
- spipo10g0020000
- spipo12g0063500
